MapMan bin: RNA processing > RNA modification > tRNA methylation > TRM11-TRM112 tRNA guanosine-methyltransferase complex > component TRM11
Species: Solanum lycopersicum
Database: MapMan bin assignment (PLAZA 5.0)
Identifier: 16.5.7.5.1
Parent bin: RNA processing > RNA modification > tRNA methylation > TRM11-TRM112 tRNA guanosine-methyltransferase complex

Genes assigned to this bin (1):
- LOC101246388 (uncharacterized LOC101246388)
